# Protein homeostasis > ubiquitin-proteasome system > ubiquitin-fold protein conjugation > Cullin-based ubiquitylation complexes > CUL4-DDB1 E3 ubiquitin ligase complexes > core adapter component DDB1

Organism: Chenopodium quinoa
Source: MapMan bin assignment (PLAZA 5.0)

Genes assigned to this bin (2):
- LOC110685431 (DNA damage-binding protein 1-like)
- LOC110692623 (DNA damage-binding protein 1)

Identifier: 19.2.2.8.3.2
Parent bin: Protein homeostasis > ubiquitin-proteasome system > ubiquitin-fold protein conjugation > Cullin-based ubiquitylation complexes > CUL4-DDB1 E3 ubiquitin ligase complexes
